Organism: Daphnia magna. Proteins placed by automatic annotation (unreviewed entries).

Member: sulfate adenylyltransferase (EC 2.7.7.4). Genes: APZ42_028520 (A0A0P5DSH3), APZ42_028525 (A0A0P5VLE4)
  sulfate + ATP + H(+) = adenosine 5'-phosphosulfate + diphosphate [RHEA:18133]
Other members. Genes: APZ42_032024 (A0A0P4ZEC7)

Pathway: sulfate assimilation (sulfur metabolism) in Daphnia magna.
